Organism: Bos mutus. Proteins placed by automatic annotation (unreviewed entries).

Member: carnitine O-palmitoyltransferase (EC 2.3.1.21). Genes: E5288_WYG015982 (A0A6B0RLZ4), E5288_WYG005104 (A0A6B0RYW4)
  (R)-carnitine + hexadecanoyl-CoA = O-hexadecanoyl-(R)-carnitine + CoA [RHEA:12661]
Member: carnitine O-palmitoyltransferase (EC 2.3.1.21); carnitine O-octanoyltransferase (EC 2.3.1.137). Genes: E5288_WYG006822 (A0A6B0RM21)
  (R)-carnitine + hexadecanoyl-CoA = O-hexadecanoyl-(R)-carnitine + CoA [RHEA:12661]
  octanoyl-CoA + (R)-carnitine = O-octanoyl-(R)-carnitine + CoA [RHEA:17177]
  4,8-dimethylnonanoyl-CoA + (R)-carnitine = O-4,8-dimethylnonanoyl-(R)-carnitine + CoA [RHEA:44860]
  (9Z)-tetradecenoyl-CoA + (R)-carnitine = O-(9Z)-tetradecenoyl-(R)-carnitine + CoA [RHEA:44848]
  (5Z)-tetradecenoyl-CoA + (R)-carnitine = O-(5Z)-tetradecenoyl-(R)-carnitine + CoA [RHEA:44852]
  tetradecanoyl-CoA + (R)-carnitine = O-tetradecanoyl-(R)-carnitine + CoA [RHEA:44832]
  eicosanoyl-CoA + (R)-carnitine = O-eicosanoyl-(R)-carnitine + CoA [RHEA:44844]
  dodecanoyl-CoA + (R)-carnitine = O-dodecanoyl-R-carnitine + CoA [RHEA:40279]
  decanoyl-CoA + (R)-carnitine = O-decanoyl-(R)-carnitine + CoA [RHEA:44828]
  (R)-carnitine + octadecanoyl-CoA = O-octadecanoyl-(R)-carnitine + CoA [RHEA:44840]
  (R)-carnitine + (9Z)-octadecenoyl-CoA = O-(9Z)-octadecenoyl-(R)-carnitine + CoA [RHEA:44856]
Member: enoyl-CoA hydratase (EC 4.2.1.17); long-chain-3-hydroxyacyl-CoA dehydrogenase (EC 1.1.1.211). Genes: E5288_WYG018191 (A0A6B0REH6)
  a (3S)-3-hydroxyacyl-CoA = a (2E)-enoyl-CoA + H2O [RHEA:16105]
  a 4-saturated-(3S)-3-hydroxyacyl-CoA = a (3E)-enoyl-CoA + H2O [RHEA:20724]
  (3S)-hydroxyhexadecanoyl-CoA + NAD(+) = 3-oxohexadecanoyl-CoA + NADH + H(+) [RHEA:31159]
  (3S)-hydroxydecanoyl-CoA + NAD(+) = 3-oxodecanoyl-CoA + NADH + H(+) [RHEA:31187]
  (3S)-hydroxyoctanoyl-CoA + NAD(+) = 3-oxooctanoyl-CoA + NADH + H(+) [RHEA:31195]
  (3S)-hydroxyhexadecanoyl-CoA = (2E)-hexadecenoyl-CoA + H2O [RHEA:31163]
  (3S)-3-hydroxydodecanoyl-CoA = (2E)-dodecenoyl-CoA + H2O [RHEA:31075]
  (3S)-hydroxyoctanoyl-CoA = (2E)-octenoyl-CoA + H2O [RHEA:31199]
  (3S)-3-hydroxydodecanoyl-CoA + NAD(+) = 3-oxododecanoyl-CoA + NADH + H(+) [RHEA:31179]
  (3S)-hydroxytetradecanoyl-CoA + NAD(+) = 3-oxotetradecanoyl-CoA + NADH + H(+) [RHEA:31167]
  1'-[1,2-di-(9Z,12Z-octadecadienoyl)-sn-glycero-3-phospho]-3'-[1-(9Z,12Z-octadecadienoyl)-sn-glycero-3-phospho]-glycerol + (9Z)-octadecenoyl-CoA = 1'-[1,2-di-(9Z,12Z-octadecadienoyl)-sn-glycero-3-phospho]-3'-[1-(9Z,12Z-octadecadienoyl)-2-(9Z-octadecenoyl)-sn-glycero-3-phospho]-glycerol + CoA [RHEA:43676]
  1'-[1,2-di-(9Z,12Z-octadecadienoyl)-sn-glycero-3-phospho]-3'-[1-(9Z,12Z-octadecadienoyl)-sn-glycero-3-phospho]-glycerol + (9Z,12Z)-octadecadienoyl-CoA = 1',3'-bis-[1,2-di-(9Z,12Z-octadecadienoyl)-sn-glycero-3-phospho]-glycerol + CoA [RHEA:43672]
  a long-chain (3S)-3-hydroxy fatty acyl-CoA + NAD(+) = a long-chain 3-oxo-fatty acyl-CoA + NADH + H(+) [RHEA:52656]
  1'-[1,2-di-(9Z,12Z-octadecadienoyl)-sn-glycero-3-phospho]-3'-[1-(9Z,12Z-octadecadienoyl)-sn-glycero-3-phospho]-glycerol + hexadecanoyl-CoA = 1'-[1,2-di-(9Z,12Z-octadecadienoyl)-sn-glycero-3-phospho]-3'-[1-(9Z,12Z-octadecadienoyl)-2-hexadecanoyl-sn-glycero-3-phospho]-glycerol + CoA [RHEA:43680]
Member: carnitine O-octanoyltransferase (EC 2.3.1.137). Genes: E5288_WYG001890 (A0A6B0S4Z5)
  octanoyl-CoA + (R)-carnitine = O-octanoyl-(R)-carnitine + CoA [RHEA:17177]
  4,8-dimethylnonanoyl-CoA + (R)-carnitine = O-4,8-dimethylnonanoyl-(R)-carnitine + CoA [RHEA:44860]
Member: palmitoyl-protein hydrolase (EC 3.1.2.22). Genes: E5288_WYG017580 (A0A6B0S0X1)
  S-hexadecanoyl-L-cysteinyl-[protein] + H2O = L-cysteinyl-[protein] + hexadecanoate + H(+) [RHEA:19233]
Member: 3-hydroxyacyl-CoA dehydrogenase (EC 1.1.1.35); enoyl-CoA hydratase (EC 4.2.1.17); Delta(3)-Delta(2)-enoyl-CoA isomerase (EC 5.3.3.8). Genes: E5288_WYG021550 (A0A6B0R7L5)
  a (3S)-3-hydroxyacyl-CoA + NAD(+) = a 3-oxoacyl-CoA + NADH + H(+) [RHEA:22432]
  a 4-saturated-(3S)-3-hydroxyacyl-CoA = a (3E)-enoyl-CoA + H2O [RHEA:20724]
  a (3E)-enoyl-CoA = a 4-saturated (2E)-enoyl-CoA [RHEA:45228]
  a (3Z)-enoyl-CoA = a 4-saturated (2E)-enoyl-CoA [RHEA:45900]
  (3S)-hydroxyhexadecanoyl-CoA + NAD(+) = 3-oxohexadecanoyl-CoA + NADH + H(+) [RHEA:31159]
  (3S)-hydroxyhexanoyl-CoA = (2E)-hexenoyl-CoA + H2O [RHEA:30547]
  (3S)-hydroxydecanoyl-CoA = (2E)-decenoyl-CoA + H2O [RHEA:31191]
  (3S)-hydroxydecanoyl-CoA + NAD(+) = 3-oxodecanoyl-CoA + NADH + H(+) [RHEA:31187]
  (3E)-decenoyl-CoA = (2E)-decenoyl-CoA [RHEA:45752]
  (3E)-hexenoyl-CoA = (2E)-hexenoyl-CoA [RHEA:45736]
  (3S)-hydroxyhexadecanoyl-CoA = (2E)-hexadecenoyl-CoA + H2O [RHEA:31163]
  (3Z)-hexenoyl-CoA = (2E)-hexenoyl-CoA [RHEA:45748]
  (3E,5Z)-octadienoyl-CoA = (2E,5Z)-octadienoyl-CoA [RHEA:49932]
  (3E,5Z)-tetradecadienoyl-CoA = (2E,5Z)-tetradecadienoyl-CoA [RHEA:47464]
  (2E)-hexadecenedioyl-CoA + H2O = (3S)-hydroxyhexadecanedioyl-CoA [RHEA:40259]
  (2S,3S)-3-hydroxy-2-methylbutanoyl-CoA = (2E)-2-methylbut-2-enoyl-CoA + H2O [RHEA:31119]
  (3S)-hydroxyhexadecanedioyl-CoA + NAD(+) = 3-oxohexadecanedioyl-CoA + NADH + H(+) [RHEA:40267]
Other members. Genes: E5288_WYG002297 (A0A6B0R0Q4)

Pathway: fatty acid beta-oxidation (lipid metabolism) in Bos mutus.
